A KEGG organism pathway
Organism: Aquipseudomonas campi (Prokaryotes > Bacteria > other Gammaproteobacteria > Aquipseudomonas)
Projected from a reference pathway through KEGG orthologs, so not all of it need apply to this organism.

Reaction sequence 1:
1. Nitrate <=> Nitrite. Nitrite + Acceptor + H2O <=> Nitrate + Reduced acceptor (R00798, EC 1.7.99.-). Catalysed by assimilatory nitrate reductase catalytic subunit: HNE05_08470.
2. Nitrite => Ammonia. Ammonia + 3 NAD+ + 2 H2O <=> Nitrite + 3 NADH + 3 H+ (R00787, EC 1.7.1.15). Catalysed by nitrite reductase (NADH) large subunit: nirB (HNE05_11340); nitrite reductase (NADH) small subunit: nirD (HNE05_11345).

Further reactions:
Carbamoyl phosphate => Carbamate. ATP + Carbamate <=> ADP + Carbamoyl phosphate (R01395, EC 2.7.2.2). Catalysed by carbamate kinase: arcC (HNE05_14605).
Ammonia => L-Glutamine. ATP + L-Glutamate + Ammonia <=> ADP + Orthophosphate + L-Glutamine (R00253, EC 6.3.1.2). Catalysed by glutamine synthetase: HNE05_14705, HNE05_17765, HNE05_18260, HNE05_19020, HNE05_19030, glnA (HNE05_19890), HNE05_00505, HNE05_06535.
L-Glutamate <=> Ammonia. L-Glutamate + NAD+ + H2O <=> 2-Oxoglutarate + Ammonia + NADH + H+ (R00243, EC 1.4.1.2). Catalysed by glutamate dehydrogenase: HNE05_05955.
L-Glutamate <=> Ammonia. L-Glutamate + NADP+ + H2O <=> 2-Oxoglutarate + Ammonia + NADPH + H+ (R00248, EC 1.4.1.13). Catalysed by glutamate synthase (NADPH) large chain: gltB (HNE05_15685); glutamate synthase (NADPH) small chain: HNE05_15680.
L-Glutamine => L-Glutamate. 2 L-Glutamate + NADP+ <=> L-Glutamine + 2-Oxoglutarate + NADPH + H+ (R00114, EC 1.4.1.13). Catalysed by glutamate synthase (NADPH) large chain: gltB; glutamate synthase (NADPH) small chain: HNE05_15680.
CO2 => HCO3-. HCO3- + H+ <=> CO2 + H2O (R10092, EC 4.2.1.1). Catalysed by carbonic anhydrase: HNE05_17655, can (HNE05_02510).
HCO3- + Cyanate => Carbamate. Cyanate + H+ + HCO3- <=> CO2 + Carbamate (R03546, EC 4.2.1.104). Catalysed by cyanate lyase: cynS (HNE05_15675).
2-Nitropropane => Nitrite. Ethylnitronate + Oxygen + Reduced FMN <=> Acetaldehyde + Nitrite + FMN + H2O (R00025, EC 1.13.12.16). Catalysed by nitronate monooxygenase: HNE05_16115, HNE05_20375.
Formamide => Ammonia + Formate. Formamide + H2O <=> Formate + Ammonia (R00524, EC 3.5.1.49). Catalysed by formamidase: HNE05_01520.

Other genes on the map:
HNE05_08455: NarK/NasA family nitrate transporter [K02575]
HNE05_19680: ABC transporter substrate-binding protein [K15576]
HNE05_09900: ABC transporter substrate-binding protein [K15576]
ntrB (HNE05_19675): nitrate ABC transporter permease [K15577]
HNE05_09905: ABC transporter permease [K15577]
HNE05_19670: ABC transporter ATP-binding protein [K15578; EC 7.3.2.4]
HNE05_09910: ABC transporter ATP-binding protein [K15578; EC 7.3.2.4]

This pathway is Nitrogen metabolism - Aquipseudomonas campi.
KEGG pathway pcam00910
Class: Metabolism > Energy metabolism

The biological process of the nitrogen cycle is a complex interplay among different microorganisms catalyzing different reactions, where nitrogen is found in various oxidation states ranging from +5 in nitrate to -3 in ammonia. The core nitrogen cycle involves four reduction pathways and two oxidation pathways. Nitrogen fixation is the process of reducing atmospheric molecular nitrogen to ammonia, a biologically useful reduced form incorporated into amino acids and other vital compounds. The ability of fixing atmospheric nitrogen by the nitrogenase enzyme complex is present in restricted prokaryotes (diazotrophs). The other reduction pathways are assimilatory nitrate reduction and dissimilatory nitrate reduction both for conversion to ammonia, and denitrification. Denitrification is a respiration in which nitrate or nitrite is reduced as a terminal electron acceptor under low oxygen or anoxic conditions, producing gaseous nitrogen compounds (N2, NO and N2O) to the atmosphere. The two oxidation pathways are nitrification and anaerobic ammonium oxidation (anammox). Nitrification is the oxidation of ammonia (NH3) with oxygen into nitrite followed by the oxidation of nitrite into nitrate. The first step is performed by ammonia-oxidizing microorganisms (e.g., Nitrosomonas and Nitrosococcus) and the second step by nitrite-oxidizing microorganisms (e.g., Nitrobacter). Anammox is a biochemical process of oxidizing ammonium (NH4+) into dinitrogen gas (N2) using nitrite as an electron acceptor. It occurs in the anammoxosome, a membrane bound compartment inside the cytoplasm, of anammox bacteria (e.g., Planctomycetes).
